Pathway: Polyketide sugar unit biosynthesis - Spirosoma taeanense
KEGG pathway stae00523
Organism: Spirosoma taeanense (Prokaryotes > Bacteria > Bacteroidota > Spirosoma)
The steps and any description are KEGG's general ones. This genome's genes are matched to them by orthology.
Only part of this genome's gene assignments is listed here.
Class: Metabolism > Metabolism of terpenoids and polyketides

dTDP-L-Rha biosynthesis, Glc-1P => dTDP-L-Rha (module M00793, complete in this genome)
1. D-Glucose 1-phosphate => dTDP-glucose. dTTP + D-Glucose 1-phosphate <=> Diphosphate + dTDP-glucose (R02328, EC 2.7.7.24). Catalysed by glucose-1-phosphate thymidylyltransferase: rfbA (HNV11_02590).
2. dTDP-glucose => dTDP-4-oxo-6-deoxy-D-glucose. dTDP-glucose <=> dTDP-4-oxo-6-deoxy-D-glucose + H2O (R06513, EC 4.2.1.46). Catalysed by dTDP-glucose 4,6-dehydratase: rfbB (HNV11_02595), HNV11_18975.
3. dTDP-4-oxo-6-deoxy-D-glucose <=> dTDP-4-dehydro-beta-L-rhamnose (R06514, EC 5.1.3.13). Catalysed by dTDP-4-dehydrorhamnose 3,5-epimerase: HNV11_04850, rfbC (HNV11_05400).
4. dTDP-4-dehydro-beta-L-rhamnose => dTDP-L-rhamnose. dTDP-L-rhamnose + NADP+ <=> dTDP-4-dehydro-beta-L-rhamnose + NADPH + H+ (R02777, EC 1.1.1.133). Catalysed by dTDP-4-dehydrorhamnose reductase: HNV11_02015.

Modules complete in this genome
- dTDP-L-Rha biosynthesis, Glc-1P => dTDP-L-Rha (M00793)
